A KEGG organism pathway
Organism: Mycolicibacterium psychrotolerans (Prokaryotes > Bacteria > Actinomycetota > Mycolicibacterium)
Derived from the reference map by orthology, which does not show that the pathway is active here.

Reaction sequence 1:
Step 1: L-Aspartate => 4-Phospho-L-aspartate. ATP + L-Aspartate <=> ADP + 4-Phospho-L-aspartate (R00480, EC 2.7.2.4). Catalysed by aspartate kinase: ask (MPSYJ_14220).
Step 2: 4-Phospho-L-aspartate => L-Aspartate 4-semialdehyde. L-Aspartate 4-semialdehyde + Orthophosphate + NADP+ <=> 4-Phospho-L-aspartate + NADPH + H+ (R02291, EC 1.2.1.11). Catalysed by aspartate-semialdehyde dehydrogenase: asd (MPSYJ_14230).
Step 3: L-Aspartate 4-semialdehyde => (2S,4S)-4-Hydroxy-2,3,4,5-tetrahydrodipicolinate. L-Aspartate 4-semialdehyde + Pyruvate <=> (2S,4S)-4-Hydroxy-2,3,4,5-tetrahydrodipicolinate + H2O (R10147, EC 4.3.3.7). Catalysed by 4-hydroxy-tetrahydrodipicolinate synthase: dapA (MPSYJ_42980).
Step 4: (2S,4S)-4-Hydroxy-2,3,4,5-tetrahydrodipicolinate => 2,3,4,5-Tetrahydrodipicolinate. 2,3,4,5-Tetrahydrodipicolinate + NAD+ + H2O <=> (2S,4S)-4-Hydroxy-2,3,4,5-tetrahydrodipicolinate + NADH + H+ (R04198, EC 1.17.1.8). Catalysed by 4-hydroxy-tetrahydrodipicolinate reductase: dapB_5 (MPSYJ_29900), dapB_7 (MPSYJ_43170). Alternatively: 2,3,4,5-Tetrahydrodipicolinate + NADP+ + H2O <=> (2S,4S)-4-Hydroxy-2,3,4,5-tetrahydrodipicolinate + NADPH + H+ (R04199, EC 1.17.1.8). Catalysed by 4-hydroxy-tetrahydrodipicolinate reductase: dapB_5, dapB_7.
Step 5: 2,3,4,5-Tetrahydrodipicolinate => N-Succinyl-2-L-amino-6-oxoheptanedioate. Succinyl-CoA + 2,3,4,5-Tetrahydrodipicolinate + H2O <=> CoA + N-Succinyl-2-L-amino-6-oxoheptanedioate (R04365, EC 2.3.1.117). Catalysed by 2,3,4,5-tetrahydropyridine-2,6-dicarboxylate N-succinyltransferase: dapD (MPSYJ_23460).
Step 6: N-Succinyl-2-L-amino-6-oxoheptanedioate <=> N-Succinyl-LL-2,6-diaminoheptanedioate. N-Succinyl-LL-2,6-diaminoheptanedioate + 2-Oxoglutarate <=> N-Succinyl-2-L-amino-6-oxoheptanedioate + L-Glutamate (R04475, EC 2.6.1.17). Catalysed by acetylornithine/N-succinyldiaminopimelate aminotransferase: argD (MPSYJ_37860); N-succinyldiaminopimelate aminotransferase: MPSYJ_17990.
Step 7: N-Succinyl-LL-2,6-diaminoheptanedioate => LL-2,6-Diaminoheptanedioate. N-Succinyl-LL-2,6-diaminoheptanedioate + H2O <=> Succinate + LL-2,6-Diaminoheptanedioate (R02734, EC 3.5.1.18). Catalysed by succinyl-diaminopimelate desuccinylase: dapE (MPSYJ_23520).
Step 8: LL-2,6-Diaminoheptanedioate <=> meso-2,6-Diaminoheptanedioate (R02735, EC 5.1.1.7). Catalysed by diaminopimelate epimerase: dapF (MPSYJ_42470).
Step 9: meso-2,6-Diaminoheptanedioate => L-Lysine. meso-2,6-Diaminoheptanedioate <=> L-Lysine + CO2 (R00451, EC 4.1.1.20). Catalysed by diaminopimelate decarboxylase: lysA (MPSYJ_24840).

Further reactions:
  meso-2,6-Diaminoheptanedioate => UDP-N-acetylmuramoyl-L-alanyl-gamma-D-glutamyl-meso-2,6-diaminopimelate. ATP + UDP-N-acetylmuramoyl-L-alanyl-D-glutamate + meso-2,6-Diaminoheptanedioate <=> ADP + Orthophosphate + UDP-N-acetylmuramoyl-L-alanyl-gamma-D-glutamyl-meso-2,6-diaminopimelate (R02788, EC 6.3.2.13). Catalysed by UDP-N-acetylmuramoyl-L-alanyl-D-glutamate--2,6-diaminopimelate ligase: murE (MPSYJ_31330).
  UDP-N-acetylmuramoyl-L-alanyl-gamma-D-glutamyl-meso-2,6-diaminopimelate => UDP-N-acetylmuramoyl-L-alanyl-D-glutamyl-6-carboxy-L-lysyl-D-alanyl-D-alanine. ATP + UDP-N-acetylmuramoyl-L-alanyl-gamma-D-glutamyl-meso-2,6-diaminopimelate + D-Alanyl-D-alanine <=> ADP + Orthophosphate + UDP-N-acetylmuramoyl-L-alanyl-D-glutamyl-6-carboxy-L-lysyl-D-alanyl-D-alanine (R04617, EC 6.3.2.10). Catalysed by UDP-N-acetylmuramoyl-tripeptide--D-alanyl-D-alanine ligase: murF (MPSYJ_31340).
  L-Homoserine <=> L-Aspartate 4-semialdehyde. L-Homoserine + NAD+ <=> L-Aspartate 4-semialdehyde + NADH + H+ (R01773, EC 1.1.1.3). Catalysed by homoserine dehydrogenase: MPSYJ_24850.
  L-Homoserine <=> L-Aspartate 4-semialdehyde. L-Homoserine + NADP+ <=> L-Aspartate 4-semialdehyde + NADPH + H+ (R01775, EC 1.1.1.3). Catalysed by homoserine dehydrogenase: MPSYJ_24850.

This pathway is Lysine biosynthesis - Mycolicibacterium psychrotolerans.
KEGG pathway mpsc00300
Class: Metabolism > Amino acid metabolism

Modules complete in this genome:
  Lysine biosynthesis, succinyl-DAP pathway, aspartate => lysine (M00016)
